NAD salvage pathway III (to nicotinamide riboside)

Organism: Lactococcus lactis 1064-C11
Source: Lactococcus_lactis_1064_C11_PGDB PathoLogic 1.0 (computationally predicted pathway/genome database)

Identifier: NAD-BIOSYNTHESIS-II
Synonyms: nicotinamide adenine dinucleotide salvage
Pathway class: NAD Biosynthesis
Evidence: experimental

Steps:
1. NADP+ + H2O => NAD+ + phosphate (EC 3.1.3.108; RXN-5822)
   no enzyme is linked to this step in the database
2. NAD+ + H2O => AMP + β-nicotinamide D-ribonucleotide + 2 H+ (EC 3.6.1.22; NADPYROPHOSPHAT-RXN)
   enzyme: NADH pyrophosphatase, encoded by nudC (PPHIGDPK_00202)
3. β-nicotinamide D-ribonucleotide + H2O => 1-(β-D ribofuranosyl)nicotinamide + phosphate (EC 3.1.3.5; RXN-5841)
   no enzyme is linked to this step in the database

Genes (1): nudC
